7,8-dihydroneopterin triphosphate biosynthesis in Pseudomonas syringae pv. pisi str. 1704B

Class: Cofactor biosynthesis. Proteins placed by automatic annotation (unreviewed entries).

Sub-pathway: 7,8-dihydroneopterin triphosphate from GTP
Step 1 of 1: GTP cyclohydrolase I (EC 3.5.4.16). Genes: folE (PSYPI_12804, F3G814), folE (PSYPI_22472, F3GD24), folE2 (PSYPI_28829, F3GG98)
  GTP + H2O = 7,8-dihydroneopterin 3'-triphosphate + formate + H(+) [RHEA:17473]
